Organism: Sedimenticola thiotaurini. Proteins placed by automatic annotation (unreviewed entries).

Member: lipid IVA 3-deoxy-D-manno-octulosonic acid transferase (EC 2.4.99.12). Genes: AAY24_11290 (A0A0F7JZR3)
  lipid IVA (E. coli) + CMP-3-deoxy-beta-D-manno-octulosonate = alpha-Kdo-(2->6)-lipid IVA (E. coli) + CMP + H(+) [RHEA:28066]

Pathway: LPS core biosynthesis (bacterial outer membrane biogenesis) in Sedimenticola thiotaurini.
